Eubacterium maltosivorans DSM 20517

Carbohydrate-active enzymes of this genome, by CAZy family (locus or protein name [GenBank protein]).
Taxonomy ID: 2041044
Lineage: cellular organisms; Bacteria; Bacillati; Bacillota; Clostridia; Eubacteriales; Eubacteriaceae; Eubacterium
Glycoside Hydrolases (GH) in 19 proteins; GlycosylTransferases (GT) in 44 proteins; Carbohydrate Esterases (CE) in 3 proteins; Carbohydrate-Binding Modules (CBM) in 7 proteins

GH3
  EUMA32_27780 (BglB) [WPK81348.1]
  EUMA32_03890 (NagZ) [WPK78993.1]
GH4
  EUMA32_06920 (MalH) [WPK79287.1]
GH13
  EUMA32_22920 (Amys_1) [WPK80880.1]
  EUMA32_11070 (Tada_1) [WPK79698.1]
  EUMA32_33960 (Amys_2) [WPK81937.1]
  EUMA32_04660 (ApU) [WPK79067.1]
GH23
  EUMA32_23000 [WPK80888.1]
  EUMA32_31250 [WPK81669.1]
GH25
  EUMA32_34780 (Acm_2) [WPK82017.1]
  EUMA32_19670 (Acm_1) [WPK80555.1]
  EUMA32_33990 (Lyc_2) [WPK81940.1]
  EUMA32_03070 (Lyc_1) [WPK78911.1]
GH25+CBM50+CBM50
  EUMA32_12140 [WPK79805.1]
GH77
  EUMA32_26320 (MalQ) [WPK81202.1]
GHnc
  EUMA32_04870 [WPK79088.1]
GT2
  EUMA32_04850 [WPK79086.1]
  EUMA32_18340 (Arnc_3) [WPK80422.1]
  EUMA32_22430 [WPK80831.1]
  EUMA32_14560 [WPK80046.1]
  EUMA32_08500 [WPK79443.1]
  EUMA32_14590 [WPK80049.1]
  EUMA32_05090 [WPK79110.1]
  EUMA32_04880 [WPK79089.1]
  EUMA32_18380 (WbbD) [WPK80426.1]
  EUMA32_14570 (EpsH) [WPK80047.1]
  EUMA32_04890 (WbbL) [WPK79090.1]
  EUMA32_04960 [WPK79097.1]
  EUMA32_33760 (CsbB) [WPK81917.1]
  EUMA32_16930 (BcsA) [WPK80281.1]
  EUMA32_22040 (Arnc_4) [WPK80792.1]
  EUMA32_18320 (Arnc_2) [WPK80420.1]
GT2+GT2
  EUMA32_04860 (Arnc_1) [WPK79087.1]
GT4
  EUMA32_18370 (GtfA) [WPK80425.1]
  EUMA32_08450 (EpsD) [WPK79438.1]
  EUMA32_18350 (Epsf_2) [WPK80423.1]
  EUMA32_11470 [WPK79738.1]
  EUMA32_22480 [WPK80836.1]
  EUMA32_13100 [WPK79900.1]
  EUMA32_18360 (Epsf_3) [WPK80424.1]
  EUMA32_05160 (Mgta_1) [WPK79117.1]
  EUMA32_08480 (Epsf_1) [WPK79441.1]
  EUMA32_08460 [WPK79439.1]
  EUMA32_14520 (PglA) [WPK80042.1]
  EUMA32_13090 [WPK79899.1]
  EUMA32_22520 [WPK80840.1]
GT5
  EUMA32_04670 (GlgA) [WPK79068.1]
GT28
  EUMA32_13490 (MurG) [WPK79939.1]
  EUMA32_27210 (Ugtp_2) [WPK81291.1]
  EUMA32_17600 (Ugtp_1) [WPK80348.1]
GT35
  EUMA32_04700 (Glgp_1) [WPK79071.1]
  EUMA32_06830 (Glgp_2) [WPK79278.1]
GT39
  EUMA32_15350 [WPK80124.1]
GT51
  EUMA32_25530 (PbpF) [WPK81124.1]
  EUMA32_12220 (Mtga_1) [WPK79813.1]
GT119
  EUMA32_13480 (FtsW) [WPK79938.1]
  EUMA32_20320 (MrdB) [WPK80620.1]
GT135
  EUMA32_22460 [WPK80834.1]
GTnc
  EUMA32_11490 [WPK79740.1]
  EUMA32_22450 [WPK80833.1]
CE4
  EUMA32_30690 [WPK81614.1]
  EUMA32_01670 [WPK78776.1]
CE9
  EUMA32_38970 (NagA) [WPK82429.1]
CBM13
  EUMA32_14150 [WPK80005.1]
CBM48+GH13
  EUMA32_24180 (Glgb_2) [WPK80989.1]
  EUMA32_04710 (Glgb_1) [WPK79072.1]
  EUMA32_30980 (Glgb_3) [WPK81642.1]
CBM54
  EUMA32_36060 [WPK82145.1]
  EUMA32_01120 [WPK78721.1]